Alternate Carbon Metabolism in Pseudonocardia thermophila DSM 43832
Subsystem of EMBL GEMs Pseudonocardia thermophila DSM 43832, a genome-scale metabolic model of Pseudonocardia thermophila DSM 43832. It holds 104 reactions and 117 genes.
The model file names no subsystems; reactions are grouped by the subsystem or pathway that their identifiers have in BiGG, VMH, KEGG or MetaCyc, so a group may be only a fragment of its pathway.

1. 2hh24dd hydratase
   H2O + 2-Hydroxyhepta-2-4-dienedioate => 2,4-Dihydroxyhept-2-enedioate  (cytosol)
   Genes: WP_073456341.1

2. 2,4-dihydroxyhept-2-ene-1,7-dioic acid aldolase, EC 4.1.2.52
   2,4-Dihydroxyhept-2-enedioate => Pyruvate + Succinic semialdehyde  (cytosol)
   Genes: WP_084754763.1

3. 3-hydroxycinnamate hydroxylase, EC 1.14.13.127
   3-hydroxycinnamic acid + H+ + Nicotinamide adenine dinucleotide - reduced + O2 => 2,3-dihydroxicinnamic acid + H2O + Nicotinamide adenine dinucleotide  (cytosol)
   Genes: WP_073455450.1

4. 2,3-dihydroxycinnamate 1,2-dioxygenase, EC 1.13.11.16
   2,3-dihydroxicinnamic acid + O2 => H+ + 2-hydroxy-6-ketononatrienedioate  (cytosol)

5. 2-hydroxy-6-ketononotrienedioate hydrolase, EC 3.7.1.14
   H2O + 2-hydroxy-6-ketononatrienedioate => Fumarate + H+ + 2-Oxopent-4-enoate  (cytosol)
   Genes: WP_073460039.1

6. 2-oxopent-4-enoate hydratase, EC 4.2.1.80
   H2O + 2-Oxopent-4-enoate => 4-Hydroxy-2-oxopentanoate  (cytosol)
   Genes: WP_073456341.1

7. 4-hydroxy-2-oxopentanoate aldolase, EC 4.1.3.39
   4-Hydroxy-2-oxopentanoate => Acetaldehyde + Pyruvate  (cytosol)
   Genes: WP_073456212.1

8. Aldehyde dehydrogenase (acetaldehyde, NAD), EC 1.2.1.5
   Acetaldehyde + H2O + Nicotinamide adenine dinucleotide => Acetate + 2 H+ + Nicotinamide adenine dinucleotide - reduced  (cytosol)
   Genes: WP_073455477.1 or WP_073455481.1 or WP_073455492.1 or WP_073455499.1 or WP_073456210.1 or WP_073456521.1 or WP_073457662.1 or WP_073458895.1 or WP_084754185.1 or (WP_073455508.1 and WP_084754185.1)

9. Aldehyde dehydrogenase (acetaldehyde, NADP), EC 1.2.1.5
   Acetaldehyde + H2O + Nicotinamide adenine dinucleotide phosphate => Acetate + 2 H+ + Nicotinamide adenine dinucleotide phosphate - reduced  (cytosol)
   Genes: WP_073457662.1

10. 3-(3-hydroxy-phenyl)propionate hydroxylase, EC 1.14.13.127
   3-(3-hydroxy-phenyl)propionate + H+ + Nicotinamide adenine dinucleotide - reduced + O2 => 3-(2,3-Dihydroxyphenyl)propanoate + H2O + Nicotinamide adenine dinucleotide  (cytosol)
   Genes: WP_073455450.1

11. 2,3-dihydroxypheylpropionate 1,2-dioxygenase, EC 1.13.11.16
   3-(2,3-Dihydroxyphenyl)propanoate + O2 => H+ + 2-Hydroxy-6-oxonona-2,4-diene-1,9-dioate  (cytosol)

12. 2-hydroxy-6-ketonona-2,4-dienedioic acid hydrolase, EC 3.7.1.14
   H2O + 2-Hydroxy-6-oxonona-2,4-diene-1,9-dioate => H+ + 2-Oxopent-4-enoate + Succinate  (cytosol)
   Genes: WP_073460039.1

13. 3-oxoacid CoA-transferase (Succinyl-CoA: 3-methylbutanoate)
   Succinyl-CoA + 3-Methylbutanoic acid <=> Succinate + Isovaleryl-CoA  (cytosol)
   Genes: WP_084754408.1

14. 4-methyl-2-oxopentaoate dehydrogenase (ferredoxin)
   4-Methyl-2-oxopentanoate + Coenzyme A + Ferredoxin (oxidized form 4:2) <=> CO2 + H+ + Isovaleryl-CoA + Ferredoxin (reduced form 4:2)  (cytosol)

15. 3-methyl-2-oxobutanoate dehydrogenase (ferredoxin)
   3-Methyl-2-oxobutanoate + Coenzyme A + Ferredoxin (oxidized form 4:2) <=> CO2 + H+ + Isobutyryl-CoA + Ferredoxin (reduced form 4:2)  (cytosol)

16. 3-methyl-2-oxopentanoate dehydrogenase (ferredoxin)
   (S)-3-Methyl-2-oxopentanoate + Coenzyme A + Ferredoxin (oxidized form 4:2) <=> CO2 + H+ + 2-Methylbutanoyl-CoA + Ferredoxin (reduced form 4:2)  (cytosol)

17. 5-dehydro-D-gluconate reductase, EC 1.1.1.69
   5-Dehydro-D-gluconate + H+ + Nicotinamide adenine dinucleotide phosphate - reduced <=> D-Gluconate + Nicotinamide adenine dinucleotide phosphate  (cytosol)
   Genes: WP_084755588.1

18. Gluconokinase, EC 2.7.1.12
   ATP + D-Gluconate => 6-Phospho-D-gluconate + ADP + H+  (cytosol)
   Genes: WP_073459546.1

19. N-acetylmuramate 6-phosphate hydrolase, EC 4.2.1.126
   N-acetylmuramate 6-phosphate + H2O => N-Acetyl-D-glucosamine 6-phosphate + D-Lactate  (cytosol)
   Genes: WP_084756061.1

20. N-acetylglucosamine-6-phosphate deacetylase, EC 3.5.1.25
   N-Acetyl-D-glucosamine 6-phosphate + H2O => Acetate + D-Glucosamine 6-phosphate  (cytosol)
   Genes: WP_073455127.1

21. N-acetylmannosamine 6-phosphate epimerase, EC 5.1.3.9
   N-Acetyl-D-mannosamine 6-phosphate <=> N-Acetyl-D-glucosamine 6-phosphate  (cytosol)

22. N-Acetylneuraminate lyase, EC 4.1.3.3
   N-Acetylneuraminate => N-Acetyl-D-mannosamine + Pyruvate  (cytosol)

23. N-acetyl-D-mannosamine kinase, EC 2.7.1.60
   N-Acetyl-D-mannosamine + ATP => N-Acetyl-D-mannosamine 6-phosphate + ADP + H+  (cytosol)
   Genes: WP_073458445.1

24. Alcohol dehydrogenase (methanol), EC 1.1.1.244
   Methanol + Nicotinamide adenine dinucleotide <=> Formaldehyde + H+ + Nicotinamide adenine dinucleotide - reduced  (cytosol)
   Genes: WP_084755031.1

25. Alcohol dehydrogenase (glycerol), EC 1.1.1.72
   D-Glyceraldehyde + H+ + Nicotinamide adenine dinucleotide - reduced <=> Glycerol + Nicotinamide adenine dinucleotide  (cytosol)
   Genes: WP_073457656.1 or WP_073458530.1 or WP_073458931.1

26. Glycerol kinase, EC 2.7.1.30
   ATP + Glycerol => ADP + Glycerol 3-phosphate + H+  (cytosol)
   Genes: WP_073456267.1

27. Glycerol-3-phosphatase, EC 3.1.3.21
   Glycerol 3-phosphate + H2O => Glycerol + Phosphate  (cytosol)
   Genes: WP_084755230.1

28. Alcohol dehydrogenase (butanol), EC 1.1.1, 1.1.1.-
   Nicotinamide adenine dinucleotide + Butanol <=> Butanal + H+ + Nicotinamide adenine dinucleotide - reduced  (cytosol)
   Genes: WP_073457656.1 or WP_073460047.1 or WP_084755031.1

29. Aldehyde dehydrogenase (butanal, NAD)
   Butanal + H2O + Nicotinamide adenine dinucleotide => Butyrate (n-C4:0) + 2 H+ + Nicotinamide adenine dinucleotide - reduced  (cytosol)
   Genes: WP_073455481.1

30. Acetyl-CoA:butyrate-CoA transferase, EC 2.8.3.8
   Acetyl-CoA + Butyrate (n-C4:0) => Acetate + Butanoyl-CoA  (cytosol)
   Genes: (WP_073455707.1 and WP_073459066.1) or (WP_073458004.1 and WP_073458093.1)

31. Aldehyde dehydrogenase (phenylacetaldehyde, NAD), EC 1.2.1.5
   H2O + Nicotinamide adenine dinucleotide + Phenylacetaldehyde <=> 2 H+ + Nicotinamide adenine dinucleotide - reduced + Phenylacetic acid  (cytosol)
   Genes: WP_073457266.1 or WP_073458895.1

32. Phenylacetate-CoA ligase, EC 6.2.1.30
   ATP + Coenzyme A + Phenylacetic acid => AMP + Phenylacetyl-CoA + Diphosphate  (cytosol)
   Genes: WP_084754899.1 or WP_084755590.1

33. Ring 1,2-phenylacetyl-CoA epoxidase (NADPH)
   H+ + Nicotinamide adenine dinucleotide phosphate - reduced + O2 + Phenylacetyl-CoA => H2O + Nicotinamide adenine dinucleotide phosphate + Ring 1,2-epoxyphenylacetyl-CoA  (cytosol)
   Genes: WP_073457374.1 and WP_073457375.1 and WP_073457376.1 and WP_073457502.1 and WP_084754958.1

34. Ring 1,2-epoxyphenylacetyl-CoA isomerase (oxepin-CoA forming)
   Ring 1,2-epoxyphenylacetyl-CoA <=> 2-oxepin-2(3H)-ylideneacetyl-CoA  (cytosol)
   Genes: WP_084755165.1

35. Oxepin-CoA hydrolase/ 3-oxo-5,6-dehydrosuberyl-CoA semialdehyde dehydrogenase (NADP+)
   2-oxepin-2(3H)-ylideneacetyl-CoA + 2 H2O + Nicotinamide adenine dinucleotide phosphate => 3-oxo-5,6-dehydrosuberyl-CoA + 2 H+ + Nicotinamide adenine dinucleotide phosphate - reduced  (cytosol)
   Genes: WP_073457381.1

36. 3-oxo-5,6-dehydrosuberyl-CoA thiolase, EC 2.3.1.223
   3-oxo-5,6-dehydrosuberyl-CoA + Coenzyme A => 2,3-dehydroadipyl-CoA + Acetyl-CoA  (cytosol)
   Genes: WP_073455722.1 and WP_084755165.1

37. 2,3-dehydroadipyl-CoA hydratase, EC 4.2.1.17
   2,3-dehydroadipyl-CoA + H2O <=> (3S)-3-Hydroxyadipyl-CoA  (cytosol)
   Genes: WP_073455963.1 or WP_073460470.1 or WP_084754087.1

38. 3-hydroxyadipyl-CoA dehydrogenase (NAD+), EC 1.1.1.35
   (3S)-3-Hydroxyadipyl-CoA + Nicotinamide adenine dinucleotide <=> H+ + Nicotinamide adenine dinucleotide - reduced + 3-Oxoadipyl-CoA  (cytosol)

39. Acetyl-CoA:acetoacetyl-CoA transferase, EC 2.8.3.8
   Acetoacetate + Acetyl-CoA => Acetoacetyl-CoA + Acetate  (cytosol)
   Genes: WP_073455707.1 and WP_073459066.1

40. Acetyl-CoA:hexanoate-CoA transferase, EC 2.8.3.8
   Acetyl-CoA + Hexanoate (n-C6:0) => Acetate + Hexanoyl-CoA (n-C6:0CoA)  (cytosol)
   Genes: (WP_073455707.1 and WP_073459066.1) or (WP_073458004.1 and WP_073458093.1)

41. Aldehyde dehydrogenase (propanal, NADP)
   H2O + Nicotinamide adenine dinucleotide phosphate + Propanal => 2 H+ + Nicotinamide adenine dinucleotide phosphate - reduced + Propionate (n-C3:0)  (cytosol)
   Genes: WP_073457662.1

42. Acetate-CoA ligase (ADP-forming), EC 6.2.1.13
   ATP + Coenzyme A + Propionate (n-C3:0) => ADP + Phosphate + Propanoyl-CoA  (cytosol)
   Genes: WP_073457327.1

43. Phosphate acetyltransferase, EC 2.3.1.8
   Phosphate + Propanoyl-CoA => Coenzyme A + Propanoyl phosphate  (cytosol)

44. Propionate kinase, EC 2.7.2.15
   ADP + Propanoyl phosphate <=> ATP + Propionate (n-C3:0)  (cytosol)
   Genes: WP_073457692.1 or WP_073457822.1

45. Allantoate amidohydrolase, EC 3.5.3.9
   Allantoate + 2 H+ + 2 H2O => CO2 + 2 Ammonium + (-)-Ureidoglycolate  (cytosol)
   Genes: WP_073458449.1

46. L-arabinose isomerase, EC 5.3.1.4
   L-Arabinose <=> L-Ribulose  (cytosol)

47. L-ribulokinase (L-ribulose), EC 2.7.1.16
   ATP + L-Ribulose => ADP + H+ + L-Ribulose 5-phosphate  (cytosol)

48. L-ribulose-phosphate 4-epimerase, EC 5.1.3.4
   L-Ribulose 5-phosphate <=> D-Xylulose 5-phosphate  (cytosol)
   Genes: WP_073459081.1

49. Arginine deiminase, EC 3.5.3.6
   L-Arginine + H2O => L-Citrulline + Ammonium  (cytosol)
   Genes: WP_073454774.1 or WP_084754213.1

50. 6-phospho-beta-glucosidase
   H2O + 6pgg c => D-Glucose 6-phosphate + D-Glucose  (cytosol)
   Genes: WP_073457363.1

51. Phosphoglucomutase, EC 5.4.2.5
   D-Glucose 1-phosphate <=> D-Glucose 6-phosphate  (cytosol)
   Genes: WP_073456239.1

52. Alpha,alpha-trehalose-phosphate synthase (UDP-forming), EC 2.4.1.15
   D-Glucose 6-phosphate + UDPglucose => H+ + Alpha,alpha'-Trehalose 6-phosphate + UDP  (cytosol)
   Genes: WP_073457693.1

53. Trehalose-6-phosphate hydrolase, EC 3.2.1.93
   H2O + Alpha,alpha'-Trehalose 6-phosphate => D-Glucose 6-phosphate + D-Glucose  (cytosol)
   Genes: WP_073455813.1

54. Xylose isomerase, EC 5.3.1.5
   D-Glucose <=> D-Fructose  (cytosol)
   Genes: WP_073458328.1

55. Hexokinase (D-fructose:ATP), EC 2.7.1.4
   ATP + D-Fructose => ADP + D-Fructose 6-phosphate + H+  (cytosol)
   Genes: WP_073455534.1 or WP_073458445.1

56. D-fructose 6-phosphate phosphatase
   D-Fructose 6-phosphate + H2O => D-Fructose + Phosphate  (cytosol)
   Genes: WP_084755230.1

57. Mannose-6-phosphate isomerase, EC 5.3.1.8
   D-Mannose 6-phosphate <=> D-Fructose 6-phosphate  (cytosol)
   Genes: WP_073457230.1 or WP_073460153.1

58. Sorbitol-6-phosphate dehydrogenase, EC 1.1.1.140
   Nicotinamide adenine dinucleotide + D-Sorbitol 6-phosphate <=> D-Fructose 6-phosphate + H+ + Nicotinamide adenine dinucleotide - reduced  (cytosol)
   Genes: WP_073457359.1

59. Trehalose-phosphatase, EC 3.1.3.12
   H2O + Alpha,alpha'-Trehalose 6-phosphate => Phosphate + Trehalose  (cytosol)
   Genes: WP_073457692.1 or (WP_073455006.1 and WP_073457692.1)

60. Maltose trehalose isomerase, EC 5.4.99.16
   Trehalose <=> Maltose  (cytosol)
   Genes: WP_073455811.1 or WP_073455812.1

61. 3,5-cyclic-nucleotide phosphodiesterase
   H2O + Cyclic diguanosine monophosphate => H+ + 5-Phosphoguanylyl(3->5)guanosine  (cytosol)
   Genes: WP_073455016.1 or WP_073455039.1 or WP_073455702.1 or WP_073456533.1 or WP_084754307.1 or WP_084754658.1

62. Cytidine hydrolase, EC 3.2.2.8
   Cytidine + H2O => Cytosine + D-Ribose  (cytosol)
   Genes: WP_073459132.1

63. Ribokinase, EC 2.7.1.15
   ATP + D-Ribose => ADP + H+ + Alpha-D-Ribose 5-phosphate  (cytosol)
   Genes: WP_073457499.1 or WP_084754601.1

64. Ribose 5-phosphate phosphatase
   H2O + Alpha-D-Ribose 5-phosphate => Phosphate + D-Ribose  (cytosol)
   Genes: WP_084755230.1

65. D(-)-tartrate dehydratase, EC 4.2.1.81
   D-tartrate => H2O + Oxaloacetate  (cytosol)
   Genes: WP_084754559.1

66. Galactarate dehydratase, EC 4.2.1.42
   D-Galactarate => 5-Dehydro-4-deoxy-D-glucarate + H2O  (cytosol)

67. 5-dehydro-4-deoxyglucarate aldolase, EC 4.1.2.20
   5-Dehydro-4-deoxy-D-glucarate => 2-Hydroxy-3-oxopropanoate + Pyruvate  (cytosol)
   Genes: WP_073458504.1 or WP_084754763.1

68. Hydroxypyruvate isomerase, EC 5.3.1.22
   Hydroxypyruvate <=> 2-Hydroxy-3-oxopropanoate  (cytosol)
   Genes: WP_073460299.1

69. Tartronate semialdehyde reductase, EC 1.1.1.60
   2-Hydroxy-3-oxopropanoate + H+ + Nicotinamide adenine dinucleotide - reduced <=> (R)-Glycerate + Nicotinamide adenine dinucleotide  (cytosol)
   Genes: WP_073456970.1 or WP_073457109.1 or WP_073459045.1 or WP_073460298.1 or WP_084756110.1

70. Galactokinase, EC 2.7.1.6
   ATP + D-Galactose <=> ADP + Alpha-D-Galactose 1-phosphate + H+  (cytosol)
   Genes: WP_073455356.1

71. Hydroxypyruvate reductase (NADH), EC 1.1.1.81
   H+ + Hydroxypyruvate + Nicotinamide adenine dinucleotide - reduced => (R)-Glycerate + Nicotinamide adenine dinucleotide  (cytosol)
   Genes: WP_073455098.1 or WP_073455694.1

72. Hydroxypyruvate reductase (NADPH), EC 1.1.1.81
   H+ + Hydroxypyruvate + Nicotinamide adenine dinucleotide phosphate - reduced => (R)-Glycerate + Nicotinamide adenine dinucleotide phosphate  (cytosol)
   Genes: WP_073455098.1

73. Ketoinositol reductase
   Myo-Inositol + Nicotinamide adenine dinucleotide phosphate <=> H+ + Nicotinamide adenine dinucleotide phosphate - reduced + 2-Inosose  (cytosol)
   Genes: WP_073459599.1 or WP_084754383.1

74. B-galactosidase, EC 3.2.1.23
   H2O + Lactose => D-Galactose + D-Glucose  (periplasm)

75. Lactaldehyde dehydrogenase, EC 1.2.1.22
   H2O + L-Lactaldehyde + Nicotinamide adenine dinucleotide => 2 H+ + L-Lactate + Nicotinamide adenine dinucleotide - reduced  (cytosol)
   Genes: WP_073455477.1 or WP_073455481.1 or WP_073457662.1 or WP_073458530.1 or WP_073460047.1

76. Lacaldehyde reductase (S-propane-1,2-diol forming), EC 1.1.1.77
   H+ + L-Lactaldehyde + Nicotinamide adenine dinucleotide - reduced <=> (S)-Propane-1,2-diol + Nicotinamide adenine dinucleotide  (cytosol)
   Genes: WP_073459416.1

77. Maltodextrin phosphorylase (maltopentaose), EC 2.4.1.1
   Maltopentaose + Phosphate <=> D-Glucose 1-phosphate + Maltotetraose  (cytosol)

78. Maltooligosyltrehalose synthase (maltotetraose)
   Maltotetraose => Maltosyltrehalose  (cytosol)

79. Maltooligosyltrehalose trehalohydrolase (maltosyltrehalose)
   H2O + Maltosyltrehalose => Maltose + Trehalose  (cytosol)

80. Methylmalonyl-CoA mutase
   Succinyl-CoA => (S)-Methylmalonyl-CoA  (cytosol)
   Genes: WP_073455781.1

81. Methylmalonyl-CoA decarboxylase, EC 4.1.1.9
   H+ + (S)-Methylmalonyl-CoA => CO2 + Propanoyl-CoA  (cytosol)

82. Methylmalonyl-CoA epimerase, EC 5.1.99.1
   (R)-Methylmalonyl-CoA <=> (S)-Methylmalonyl-CoA  (cytosol)
   Genes: WP_073455800.1 or WP_073458744.1

83. Methylmalonyl-CoA mutase, EC 5.4.99.2
   Succinyl-CoA => (R)-Methylmalonyl-CoA  (cytosol)
   Genes: WP_073455781.1 or (WP_073455028.1 and WP_084754178.1)

84. Phosphoglycolate phosphatase, EC 3.1.3.18
   2-Phosphoglycolate + H2O => Glycolate + Phosphate  (cytosol)
   Genes: WP_073456242.1 or WP_073456265.1

85. Glycolate oxidase
   Glycolate + Ubiquinone-8 => Glyoxylate + Ubiquinol-8  (cytosol)
   Genes: WP_073455662.1 or (WP_073458537.1 and WP_073458638.1 and WP_073458639.1)

86. Glycolate oxidase
   Glycolate + Menaquinone 8 => Glyoxylate + Menaquinol 8  (cytosol)
   Genes: WP_073455662.1 or (WP_073458537.1 and WP_073458638.1 and WP_073458639.1)

87. Glycolate oxidase
   2-Demethylmenaquinone 8 + Glycolate => 2-Demethylmenaquinol 8 + Glyoxylate  (cytosol)
   Genes: WP_073455662.1 or (WP_073458537.1 and WP_073458638.1 and WP_073458639.1)

88. Phosphomannomutase, EC 5.4.2.8
   D-Mannose 1-phosphate <=> D-Mannose 6-phosphate  (cytosol)
   Genes: WP_073457233.1 or WP_073457283.1 or WP_073458678.1 or WP_073460153.1

89. Mannose 6-phosphate phosphatase
   H2O + D-Mannose 6-phosphate => D-Mannose + Phosphate  (cytosol)
   Genes: WP_084754737.1 or WP_084755230.1

90. Hexokinase (D-mannose:ATP), EC 2.7.1.7
   ATP + D-Mannose => ADP + H+ + D-Mannose 6-phosphate  (cytosol)
   Genes: WP_073458445.1

91. Phosphopentomutase 2 (deoxyribose), EC 5.4.2.7
   2-Deoxy-D-ribose 1-phosphate <=> 2-Deoxy-D-ribose 5-phosphate  (cytosol)

92. Deoxyribose-phosphate aldolase, EC 4.1.2.4
   2-Deoxy-D-ribose 5-phosphate => Acetaldehyde + Glyceraldehyde 3-phosphate  (cytosol)
   Genes: WP_073460227.1

93. Phenylpropanoate Dioxygenase, EC 1.14.12.19
   H+ + Nicotinamide adenine dinucleotide - reduced + O2 + Phenylpropanoate => Cis-3-(3-carboxyethyl)-3,5-cyclohexadiene-1,2-diol + Nicotinamide adenine dinucleotide  (cytosol)
   Genes: WP_073458871.1 and WP_073458872.1 and WP_073458996.1 and WP_073460514.1

94. 2,3-dihydroxyphenylpropionate dehydrogenase, EC 1.3.1.87
   Cis-3-(3-carboxyethyl)-3,5-cyclohexadiene-1,2-diol + Nicotinamide adenine dinucleotide => 3-(2,3-Dihydroxyphenyl)propanoate + H+ + Nicotinamide adenine dinucleotide - reduced  (cytosol)
   Genes: WP_073458874.1

95. UDPglucose 4-epimerase, EC 5.1.3.2
   UDPglucose <=> UDPgalactose  (cytosol)
   Genes: WP_073456136.1 or WP_073459252.1 or WP_073459614.1 or WP_073460546.1

96. Uridine hydrolase, EC 3.2.2.3
   H2O + Uridine => D-Ribose + Uracil  (cytosol)
   Genes: WP_073459132.1

97. Xylose isomerase, EC 5.3.1.5
   D-Xylose <=> D-Xylulose  (cytosol)
   Genes: WP_073458328.1

98. Xylulokinase, EC 2.7.1.17
   ATP + D-Xylulose => ADP + H+ + D-Xylulose 5-phosphate  (cytosol)
   Genes: WP_073458444.1

99. Formyl-CoA Transferase, EC 2.8.3.16
   Formyl-CoA + Oxalate <=> Formate + Oxalyl-CoA  (cytosol)
   Genes: WP_073455472.1 or WP_073455483.1

100. Oxalyl-CoA decarboxylase, EC 4.1.1.8
   H+ + Oxalyl-CoA => CO2 + Formyl-CoA  (cytosol)

101. Gamma-glutamyl-gamma aminobutyric acid dehydrogenase, EC 1.2.1.-
   Gamma-glutamyl-gamma-butyraldehyde + H2O + Nicotinamide adenine dinucleotide phosphate <=> Gamma-glutamyl-gamma aminobutyric acid + 2 H+ + Nicotinamide adenine dinucleotide phosphate - reduced  (cytosol)
   Genes: WP_073455477.1 or WP_073455492.1 or WP_073455499.1 or WP_073456210.1

102. Gamma-glutamyl-gamma-aminobutyric acid hydrolase, EC 3.5.1.94
   Gamma-glutamyl-gamma aminobutyric acid + H2O => 4-Aminobutanoate + L-Glutamate  (cytosol)

103. Gamma glutamyl putrescine synthase, EC 6.3.1.11
   ATP + L-Glutamate + Putrescine => ADP + Gamma-glutamyl-putrescine + H+ + Phosphate  (cytosol)

104. Gamma glutamyl putrescine oxidase
   Gamma-glutamyl-putrescine + H2O + O2 => Gamma-glutamyl-gamma-butyraldehyde + Hydrogen peroxide + Ammonium  (cytosol)
   Genes: WP_073457114.1

Genes: WP_073456341.1, WP_073455450.1, WP_084755588.1, WP_073455707.1, WP_073459066.1, WP_073457327.1, WP_084756061.1, WP_073455127.1, WP_084755031.1, WP_073457656.1, WP_073458530.1, WP_073458931.1, WP_073460047.1, WP_073457266.1, WP_073458895.1, WP_073455477.1, WP_073455481.1, WP_073455492.1, WP_073455499.1, WP_073456210.1, WP_073456521.1, WP_073457662.1, WP_084754185.1, WP_073455508.1, WP_073458449.1, WP_073458445.1, WP_073454774.1, WP_084754213.1, WP_073457363.1, WP_073458004.1, WP_073458093.1, WP_073455016.1, WP_073455039.1, WP_073455702.1, WP_073456533.1, WP_084754307.1, WP_084754658.1, WP_073459132.1, WP_073455963.1, WP_073460470.1, WP_084754087.1, WP_084754763.1, WP_073458874.1, WP_073460227.1, WP_084754559.1, WP_084755230.1, WP_073455472.1, WP_073455483.1, WP_073455356.1, WP_073457114.1, WP_073458504.1, WP_073455662.1, WP_073458537.1, WP_073458638.1, WP_073458639.1, WP_073456267.1, WP_073459546.1, WP_073455534.1, WP_073460039.1, WP_073456212.1, WP_073460299.1, WP_073455098.1, WP_073455694.1, WP_073459599.1, WP_084754383.1, WP_073459416.1, WP_073457230.1, WP_073460153.1, WP_073455800.1, WP_073458744.1, WP_073455781.1, WP_073455028.1, WP_084754178.1, WP_084754737.1, WP_073455811.1, WP_073455812.1, WP_084754408.1, WP_073457381.1, WP_073455722.1, WP_084755165.1, WP_073457374.1, WP_073457375.1, WP_073457376.1, WP_073457502.1, WP_084754958.1, WP_084754899.1, WP_084755590.1, WP_073456242.1, WP_073456265.1, WP_073456239.1, WP_073457233.1, WP_073457283.1, WP_073458678.1, WP_073457692.1, WP_073457822.1, WP_073458871.1, WP_073458872.1, WP_073458996.1, WP_073460514.1, WP_073457499.1, WP_084754601.1, WP_073459081.1, WP_073457359.1, WP_073455813.1, WP_073455006.1, WP_073457693.1, WP_073456970.1, WP_073457109.1, WP_073459045.1, WP_073460298.1, WP_084756110.1, WP_073456136.1, WP_073459252.1, WP_073459614.1, WP_073460546.1, WP_073458328.1, WP_073458444.1